Organism: Rosa chinensis
Source: RchinensisCyc enzyme list, placed on PMN pathways by enzyme name (computationally predicted pathway/genome database)

Reactions in order:
1. S-methyl-5'-thioadenosine + H2O => 5-(methylsulfanyl)-D-ribose + adenine (EC 3.2.2.9, 3.2.2.16)
   enzyme: 5'-methylthioadenosine nucleosidase, encoded by RcHm_v2.0_Chr6g0245651, RcHm_v2.0_Chr6g0259261, RcHm_v2.0_Chr1g0361891
2. ATP + 5-(methylsulfanyl)-D-ribose => H+ + ADP + S-methyl-5-thio-α-D-ribose 1-phosphate (EC 2.7.1.100)
   enzyme: MTR kinase, encoded by RcHm_v2.0_Chr2g0122061, RcHm_v2.0_Chr6g0254911, RcHm_v2.0_Chr6g0254921

Genes (6): RcHm_v2.0_Chr6g0245651, RcHm_v2.0_Chr6g0259261, RcHm_v2.0_Chr1g0361891, RcHm_v2.0_Chr2g0122061, RcHm_v2.0_Chr6g0254911, RcHm_v2.0_Chr6g0254921

This is the pathway S-methyl-5'-thioadenosine degradation I

Identifier: PWY-6754
Pathway class: S-methyl-5'-thioadenosine Degradation
Part of: L-methionine salvage cycle I (bacteria and plants); L-methionine salvage cycle II (plants)
Linked pathways: S-methyl-5'-thioadenosine -> spermine biosynthesis -> spermidine biosynthesis I
Evidence in the reference record: experimental
References: PMID 15557090

Summary (from the reference record of this pathway):
General Background S-methyl-5'-thioadenosine (MTA) is a side product in the biosynthesis of several important compounds. An important case is polyamine synthesis, where L-methionine is consumed through the utilization of S-adenosyl-L-methionine (SAM) in a reaction that releases MTA (see the pathway superpathway of polyamine biosynthesis II). MTA is a strong inhibitor of polyamine biosynthesis and transmethylation reactions, and its concentration needs to be tightly regulated. Another example is found in the pathogen Pseudomonas aeruginosa, where MTA is a by product in the synthesis of the autoinducer compounds PAI-1 and PAI-2 (see autoinducer AI-1 biosynthesis). To ensure that the pathways that produce MTA as a byproduct are not blocked, the organism must remove this compound. The most common way of achieving it is through the methionine salvage pathway, in which MTA is recycled through a series of reactions back to AMP and L-methionine. While the methionine salvage pathway is widely conserved, its initial steps, converting MTA to S-methyl-5-thio-α-D-ribose 1-phosphate, differ among microorganisms and plants (such as the bacteria Klebsiella pneumoniae [PMID 8694776] and Bacillus subtilis [PMID 12022921]), protozoans (such as Giardia intestinalis and Plasmodium falciparum [PMID 2854458]) and mammalian cells. The different routes employed by these organisms are described in the different pathways under S-methyl-5'-thioadenosine Degradation. About This Pathway This pathway is found mostly in bacteria and plants. In it MTA is degraded to S-methyl-5-thio-α-D-ribose 1-phosphate (MTRP) in two steps; MTA is initially cleaved to adenine and S-methyl-5-thio-D-ribose (MTR) by 5'-methylthioadenosine nucleosidase, followed by phosphorylation of MTR to MTRP by 5'-methylthioribose kinase.
